glutaminyl-tRNAgln biosynthesis via transamidation

Organism: Cucumis sativus
Source: CucumberCyc enzyme list, placed on PMN pathways by enzyme name (computationally predicted pathway/genome database)

Identifier: PWY-5921
Pathway class: Aminoacyl-tRNA Charging
Linked pathways: L-glutamate -> L-glutamate Biosynthesis
Evidence in the reference record: computational

Summary (from the reference record of this pathway):
The production of glutaminyl-tRNA-gln can occur in two different ways. In Gram-negative bacteria and in the cytosol of eukaryotic cells, there are separate tRNA synthetases for charging tRNAgln with L-glutamine and tRNAGlu with L-glutamate (see tRNA charging). However, Gram-positive bacteria (such as Bacillus subtilis), archaea and the chloroplasts and mitochondria of eukaryotic cells lack a synthetase for charging tRNAgln with L-glutamine (although in some protists and fungi, it is imported from the cytosol into mitochondria). This results in a misacylation of tRNAgln with L-glutamate by a nondiscriminating glutamyl-tRNAGlx synthetase. A second enzyme, glutamyl-tRNAGln amidotransferase, is used to transamidate the misacylated glutamyl-tRNA(gln) to glutaminyl-tRNA-gln. In [PMID 9342321] and in [PMID 18441100]). Other tRNA-dependent amino acid transformations have been reported for asparaginyl-tRNA, selenocysteinyl-tRNA and formylmethionyl-tRNA (reviewed in [PMID 9048478]).

Reactions in order:
1. a tRNAGln + L-glutamate + ATP => an L-glutamyl-[tRNAGln] + AMP + diphosphate (EC 6.1.1.24; RXN-9386)
   no enzyme is linked to this step in the database
2. ATP + an L-glutamyl-[tRNAGln] => a 5-phosphooxy-L-glutamyl-[tRNAGln] + ADP (RXN-20082)
   no enzyme is linked to this step in the database
3. L-glutamine + H2O => L-glutamate + ammonia + H+ (EC 3.5.1.38, 3.5.1.2; GLUTAMIN-RXN)
   enzyme: glutaminase, encoded by Cucsa.303210, Cucsa.117260, Cucsa.118170, Cucsa.205180, Cucsa.049070, Cucsa.217330, Cucsa.056030, Cucsa.334290, Cucsa.337800, Cucsa.240220, Cucsa.139260, Cucsa.139320, Cucsa.076280, Cucsa.381770, Cucsa.381780, Cucsa.383270, Cucsa.007340, Cucsa.359110, Cucsa.169090, Cucsa.176360, Cucsa.185270, Cucsa.104380, Cucsa.284470, Cucsa.040650, Cucsa.041520
4. a 5-phosphooxy-L-glutamyl-[tRNAGln] + ammonium => an L-glutaminyl-[tRNAGln] + phosphate + H+ (RXN-20083)
   no enzyme is linked to this step in the database
   follows step 2

Genes (25): Cucsa.303210, Cucsa.117260, Cucsa.118170, Cucsa.205180, Cucsa.049070, Cucsa.217330, Cucsa.056030, Cucsa.334290, Cucsa.337800, Cucsa.240220, Cucsa.139260, Cucsa.139320, Cucsa.076280, Cucsa.381770, Cucsa.381780, Cucsa.383270, Cucsa.007340, Cucsa.359110, Cucsa.169090, Cucsa.176360, Cucsa.185270, Cucsa.104380, Cucsa.284470, Cucsa.040650, Cucsa.041520
